Arginine and proline metabolism - Kosakonia cowanii
KEGG pathway kco00330
Organism: Kosakonia cowanii (Prokaryotes > Bacteria > Enterobacteria > Kosakonia)
Derived from the reference map by orthology, which does not show that the pathway is active here.
Class: Metabolism > Amino acid metabolism

[Arginine succinyltransferase pathway, arginine => glutamate (module M00879, complete in this genome)]
1. L-Arginine => N2-Succinyl-L-arginine. Succinyl-CoA + L-Arginine <=> CoA + N2-Succinyl-L-arginine (R00832, EC 2.3.1.109). Catalysed by arginine N-succinyltransferase: BWI95_15045.
2. N2-Succinyl-L-arginine => N2-Succinyl-L-ornithine. N2-Succinyl-L-arginine + 2 H2O <=> N2-Succinyl-L-ornithine + CO2 + 2 Ammonia (R04189, EC 3.5.3.23). Catalysed by succinylarginine dihydrolase: BWI95_15055.
3. N2-Succinyl-L-ornithine => N-Succinyl-L-glutamate 5-semialdehyde. N2-Succinyl-L-ornithine + 2-Oxoglutarate <=> N-Succinyl-L-glutamate 5-semialdehyde + L-Glutamate (R04217, EC 2.6.1.81). Catalysed by succinylornithine aminotransferase: BWI95_15040.
4. N-Succinyl-L-glutamate 5-semialdehyde => N-Succinyl-L-glutamate. N-Succinyl-L-glutamate 5-semialdehyde + NAD+ + H2O <=> N-Succinyl-L-glutamate + NADH + H+ (R05049, EC 1.2.1.71). Catalysed by succinylglutamic semialdehyde dehydrogenase: BWI95_15050.
5. N-Succinyl-L-glutamate => L-Glutamate. N-Succinyl-L-glutamate + H2O <=> L-Glutamate + Succinate (R00411, EC 3.5.1.96). Catalysed by succinylglutamate desuccinylase: BWI95_15060.

[Proline biosynthesis, glutamate => proline (module M00015, complete in this genome)]
1. L-Glutamate => L-Glutamyl 5-phosphate. ATP + L-Glutamate <=> ADP + L-Glutamyl 5-phosphate (R00239, EC 2.7.2.11). Catalysed by glutamate 5-kinase: BWI95_10390.
2. L-Glutamyl 5-phosphate => L-Glutamate 5-semialdehyde. L-Glutamate 5-semialdehyde + Orthophosphate + NADP+ <=> L-Glutamyl 5-phosphate + NADPH + H+ (R03313, EC 1.2.1.41). Catalysed by glutamate-5-semialdehyde dehydrogenase: BWI95_10395.
3. L-Glutamate 5-semialdehyde <=> (S)-1-Pyrroline-5-carboxylate. L-Glutamate 5-semialdehyde <=> (S)-1-Pyrroline-5-carboxylate + H2O (R03314). Non-enzymatic.
4. (S)-1-Pyrroline-5-carboxylate <=> L-Proline. L-Proline + NADP+ <=> (S)-1-Pyrroline-5-carboxylate + NADPH + H+ (R01251, EC 1.5.1.2). Catalysed by pyrroline-5-carboxylate reductase: BWI95_10740.

[Proline degradation, proline => glutamate (module M00970, complete in this genome)]
1. L-Proline => (S)-1-Pyrroline-5-carboxylate. L-Proline + Quinone <=> (S)-1-Pyrroline-5-carboxylate + Hydroquinone (R01253, EC 1.5.5.2). Catalysed by RHH-type transcriptional regulator, proline utilization regulon repressor / proline dehydrogenase / delta 1-pyrroline-5-carboxylate dehydrogenase: putA (BWI95_13910).
2. (S)-1-Pyrroline-5-carboxylate <=> L-Glutamate 5-semialdehyde. L-Glutamate 5-semialdehyde <=> (S)-1-Pyrroline-5-carboxylate + H2O (R03314). Non-enzymatic.
3. L-Glutamate 5-semialdehyde => L-Glutamate. L-Glutamate 5-semialdehyde + NADP+ + H2O <=> L-Glutamate + NADPH + H+ (R13148, EC 1.2.1.88). Catalysed by RHH-type transcriptional regulator, proline utilization regulon repressor / proline dehydrogenase / delta 1-pyrroline-5-carboxylate dehydrogenase: putA.

[Polyamine biosynthesis, arginine => agmatine => putrescine => spermidine (module M00133, partly present)]
1. L-Arginine => Agmatine. L-Arginine <=> Agmatine + CO2 (R00566, EC 4.1.1.19). Catalysed by arginine decarboxylase: BWI95_06245.
2. Agmatine => Putrescine. Reaction R01157. No gene is listed for this step.
3. New starting compound: S-Adenosyl-L-methionine => S-Adenosylmethioninamine. S-Adenosyl-L-methionine + H+ <=> S-Adenosylmethioninamine + CO2 (R00178, EC 4.1.1.50). Catalysed by S-adenosylmethionine decarboxylase: BWI95_01690.
4. S-Adenosylmethioninamine + Putrescine => Spermidine. S-Adenosylmethioninamine + Putrescine <=> 5'-Methylthioadenosine + Spermidine (R01920, EC 2.5.1.16). Catalysed by spermidine synthase: BWI95_01685.

[Further reactions]
- (S)-1-Pyrroline-5-carboxylate <=> L-Proline. L-Proline + NAD+ <=> (S)-1-Pyrroline-5-carboxylate + NADH + H+ (R01248, EC 1.5.1.2). Catalysed by pyrroline-5-carboxylate reductase: BWI95_10740.
- L-Ornithine => Putrescine. L-Ornithine <=> Putrescine + CO2 (R00670, EC 4.1.1.17). Catalysed by ornithine decarboxylase: BWI95_06435.
- Agmatine => N-Carbamoylputrescine. Agmatine + H2O <=> N-Carbamoylputrescine + Ammonia (R01416, EC 3.5.3.12). Catalysed by agmatine deiminase: BWI95_08975.
- N-Carbamoylputrescine => Putrescine. N-Carbamoylputrescine + H2O <=> Putrescine + CO2 + Ammonia (R01152, EC 3.5.1.53). Catalysed by N-carbamoylputrescine amidase: BWI95_08980.
- Putrescine => N-Acetylputrescine. Acetyl-CoA + Putrescine <=> CoA + N-Acetylputrescine (R01154, EC 2.3.1.57). Catalysed by diamine N-acetyltransferase: BWI95_15820.
- Putrescine => 4-Aminobutyraldehyde. Putrescine + 2-Oxoglutarate <=> 4-Aminobutyraldehyde + L-Glutamate (R01155, EC 2.6.1.82). Catalysed by putrescine aminotransferase: BWI95_06950.
- Creatinine => N-Methylhydantoin. Creatinine + H2O <=> N-Methylhydantoin + Ammonia (R02922, EC 3.5.4.21). Catalysed by cytosine/creatinine deaminase: BWI95_09610.
- L-Glutamate 5-semialdehyde => L-Glutamate. L-Glutamate 5-semialdehyde + NAD+ + H2O <=> L-Glutamate + NADH + H+ (R00245, EC 1.2.1.88). Catalysed by RHH-type transcriptional regulator, proline utilization regulon repressor / proline dehydrogenase / delta 1-pyrroline-5-carboxylate dehydrogenase: putA.
- (S)-1-Pyrroline-5-carboxylate => L-Glutamate. (S)-1-Pyrroline-5-carboxylate + NAD+ + 2 H2O <=> L-Glutamate + NADH + H+ (R00707, EC 1.2.1.88). Catalysed by RHH-type transcriptional regulator, proline utilization regulon repressor / proline dehydrogenase / delta 1-pyrroline-5-carboxylate dehydrogenase: putA.
- L-1-Pyrroline-3-hydroxy-5-carboxylate => Hydroxyproline. Hydroxyproline + NAD+ <=> L-1-Pyrroline-3-hydroxy-5-carboxylate + NADH + H+ (R03291, EC 1.5.1.2). Catalysed by pyrroline-5-carboxylate reductase: BWI95_10740.
- L-1-Pyrroline-3-hydroxy-5-carboxylate => Hydroxyproline. Hydroxyproline + NADP+ <=> L-1-Pyrroline-3-hydroxy-5-carboxylate + NADPH + H+ (R03293, EC 1.5.1.2). Catalysed by pyrroline-5-carboxylate reductase: BWI95_10740.
- L-4-Hydroxyglutamate semialdehyde => L-erythro-4-Hydroxyglutamate. L-erythro-4-Hydroxyglutamate + NADH + H+ <=> L-4-Hydroxyglutamate semialdehyde + NAD+ + H2O (R05051, EC 1.2.1.88). Catalysed by RHH-type transcriptional regulator, proline utilization regulon repressor / proline dehydrogenase / delta 1-pyrroline-5-carboxylate dehydrogenase: putA.
- L-erythro-4-Hydroxyglutamate => (4R)-4-Hydroxy-2-oxoglutarate. L-erythro-4-Hydroxyglutamate + 2-Oxoglutarate <=> (4R)-4-Hydroxy-2-oxoglutarate + L-Glutamate (R05052, EC 2.6.1.1). Catalysed by aspartate aminotransferase: BWI95_13515.
- L-1-Pyrroline-3-hydroxy-5-carboxylate => L-erythro-4-Hydroxyglutamate. L-1-Pyrroline-3-hydroxy-5-carboxylate + NAD+ + 2 H2O <=> L-erythro-4-Hydroxyglutamate + NADH + H+ (R04444, EC 1.2.1.88). Catalysed by RHH-type transcriptional regulator, proline utilization regulon repressor / proline dehydrogenase / delta 1-pyrroline-5-carboxylate dehydrogenase: putA.
- L-1-Pyrroline-3-hydroxy-5-carboxylate => L-erythro-4-Hydroxyglutamate. L-1-Pyrroline-3-hydroxy-5-carboxylate + NADP+ + 2 H2O <=> L-erythro-4-Hydroxyglutamate + NADPH + H+ (R04445, EC 1.2.1.88). Catalysed by RHH-type transcriptional regulator, proline utilization regulon repressor / proline dehydrogenase / delta 1-pyrroline-5-carboxylate dehydrogenase: putA.

[Modules complete in this genome]
- Proline biosynthesis, glutamate => proline (M00015)
- Arginine succinyltransferase pathway, arginine => glutamate (M00879)
- Proline degradation, proline => glutamate (M00970)
